Proline biosynthesis in Otariodibacter oris Baika1

Genome GCF_009684715.1 (Gammaproteobacteria); 3 of 4 orthologous groups present.

- ProB, Glutamate 5-kinase (COG0263; EC 2.7.2.11): A6A10_RS04915 (WP_121121398.1, 366 aa)
- ProA, Gamma-glutamyl phosphate reductase (COG0014; EC 1.2.1.41): A6A10_RS08935 (WP_121123982.1, 414 aa)
- ProC, Pyrroline-5-carboxylate reductase (COG0345; EC 1.5.1.2): A6A10_RS03495 (WP_121122295.1, 272 aa)
Not found in this genome: OCDMu (COG2423)
